Organism: Komagataeibacter sucrofermentans. Proteins placed by automatic annotation (unreviewed entries).

Sub-pathway: GMP from XMP (L-Gln route)
Step 1 of 1: GMP synthase (glutamine-hydrolyzing) (EC 6.3.5.2). Genes: guaA (CFR77_08950, A0A318QKQ9)
  XMP + L-glutamine + ATP + H2O = GMP + L-glutamate + AMP + diphosphate + 2 H(+) [RHEA:11680]

Pathway: GMP biosynthesis (purine metabolism) in Komagataeibacter sucrofermentans.
